Glycine biosynthesis in Vibrio renipiscarius

Class: Amino-acid biosynthesis. Proteins placed by automatic annotation (unreviewed entries).

Sub-pathway: glycine from L-serine
Step 1 of 1: glycine hydroxymethyltransferase (EC 2.1.2.1). Genes: glyA (OJ16_03670, A0A0C2P1S3)
  (6R)-5,10-methylene-5,6,7,8-tetrahydrofolate + glycine + H2O = (6S)-5,6,7,8-tetrahydrofolate + L-serine [RHEA:15481]
